Tetrahydrofolate interconversion in Mycoplasma marinum

Class: One-carbon metabolism. Proteins placed by automatic annotation (unreviewed entries).

Member: glycine hydroxymethyltransferase (EC 2.1.2.1). Genes: glyA (C4B24_00305, A0A4R0XR11)
  (6R)-5,10-methylene-5,6,7,8-tetrahydrofolate + glycine + H2O = (6S)-5,6,7,8-tetrahydrofolate + L-serine [RHEA:15481]
Member: methylenetetrahydrofolate dehydrogenase (NADP(+)) (EC 1.5.1.5); methenyltetrahydrofolate cyclohydrolase (EC 3.5.4.9). Genes: folD (C4B24_01220, A0A4R0XQA6)
  (6R)-5,10-methylene-5,6,7,8-tetrahydrofolate + NADP(+) = (6R)-5,10-methenyltetrahydrofolate + NADPH [RHEA:22812]
  (6R)-5,10-methenyltetrahydrofolate + H2O = (6R)-10-formyltetrahydrofolate + H(+) [RHEA:23700]
